# Riboflavin metabolism - Sceloporus undulatus (fence lizard)
KEGG pathway sund00740
Organism: Sceloporus undulatus (fence lizard) (Eukaryotes > Animals > Reptiles > Squamata)
The steps and any description are KEGG's general ones. This genome's genes are matched to them by orthology.
Class: Metabolism > Metabolism of cofactors and vitamins

Reactions:
- Riboflavin => FMN. ATP + Riboflavin <=> ADP + FMN (R00549, EC 2.7.1.26). Catalysed by riboflavin kinase: RFK (121924072).
- FMN => FAD. ATP + FMN <=> Diphosphate + FAD (R00161, EC 2.7.7.2). Catalysed by FAD synthetase: 121916185, FLAD1 (121916186).
- FMN => Riboflavin. FMN + H2O <=> Riboflavin + Orthophosphate (R00548, EC 3.1.3.2). Catalysed by tartrate-resistant acid phosphatase type 5: ACP5 (121924398); low molecular weight phosphotyrosine protein phosphatase: ACP1 (121919689); lysosomal acid phosphatase: ACP2 (121937054).
- Riboflavin => Reduced riboflavin. Reduced riboflavin + NADP+ <=> Riboflavin + NADPH + H+ (R05707, EC 1.5.1.30). Catalysed by biliverdin reductase / flavin reductase: BLVRB (121916153).
- FAD => FMN. FAD + H2O <=> AMP + FMN (R00160, EC 3.6.1.9). Catalysed by ectonucleotide pyrophosphatase/phosphodiesterase family member 1/3: ENPP1 (121920197), ENPP3 (121920206).
- FAD => FADH2. FAD + NADPH + H+ <=> FADH2 + NADP+ (R09520, EC 1.5.1.30). Catalysed by biliverdin reductase / flavin reductase: BLVRB.
